XMP biosynthesis via de novo pathway in Corynebacterium glyciniphilum AJ 3170

Class: Purine metabolism. Proteins placed by automatic annotation (unreviewed entries).

Sub-pathway: XMP from IMP
Step 1 of 1: IMP dehydrogenase (EC 1.1.1.205). Genes: guaB (CGLY_04060, X5E770)
  IMP + NAD(+) + H2O = XMP + NADH + H(+) [RHEA:11708]
